Proteasomal Pup-dependent pathway in Streptomyces spinoverrucosus

Class: Protein degradation. Proteins placed by automatic annotation (unreviewed entries).

Other members. Genes: prcB_1 (SSP24_01640, A0A4Y3VA24), pafA (SSP24_21290, A0A4Y3VC72), pup (SSP24_21230, A0A4Y3VEE9), prcB_2 (SSP24_21250, A0A4Y3VF94), prcA (SSP24_21260, A0A4Y3VFR4)
